Organism: Arabidopsis thaliana
Source: MapMan bin assignment (Mercator4 X4, Ensembl Plants 39)

Genes assigned to this bin (6):
- AT1G20925 (Auxin efflux carrier family protein)
- AT1G76520 (Auxin efflux carrier family protein)
- AT1G76530 (Auxin efflux carrier family protein)
- AT2G17500 (Auxin efflux carrier family protein)
- AT5G01990 (Auxin efflux carrier family protein)
- AT5G65980 (Auxin efflux carrier family protein)

MapMan bin: Phytohormones > auxin > transport > PILS-type auxin efflux transporter
Identifier: 11.2.4.2
Parent bin: Phytohormones > auxin > transport
